Pathway: Inositol phosphate metabolism - Malurus melanocephalus (red-backed fairy wren)
KEGG pathway mmea00562
Organism: Malurus melanocephalus (red-backed fairy wren) (Eukaryotes > Animals > Birds > Passeriformes)
The steps and any description are KEGG's general ones. This genome's genes are matched to them by orthology.
Class: Metabolism > Carbohydrate metabolism

Inositol phosphate metabolism, PI=> PIP2 => Ins(1,4,5)P3 => Ins(1,3,4,5)P4 (module M00130, complete in this genome)
1) 1-Phosphatidyl-D-myo-inositol => 1-Phosphatidyl-1D-myo-inositol 4-phosphate. ATP + 1-Phosphatidyl-D-myo-inositol <=> ADP + 1-Phosphatidyl-1D-myo-inositol 4-phosphate (R03361, EC 2.7.1.67). Catalysed by phosphatidylinositol 4-kinase A: PI4KA (130582196); phosphatidylinositol 4-kinase type 2: PI4K2A (130582067), PI4K2B (130572985); phosphatidylinositol 4-kinase B: 130586868.
2) 1-Phosphatidyl-1D-myo-inositol 4-phosphate => 1-Phosphatidyl-D-myo-inositol 4,5-bisphosphate. ATP + 1-Phosphatidyl-1D-myo-inositol 4-phosphate <=> ADP + 1-Phosphatidyl-D-myo-inositol 4,5-bisphosphate (R03469, EC 2.7.1.68). Catalysed by 1-phosphatidylinositol-4-phosphate 5-kinase: PIP5K1B (130573240), PIP5K1C (130579806).
3) 1-Phosphatidyl-D-myo-inositol 4,5-bisphosphate => D-myo-Inositol 1,4,5-trisphosphate. 1-Phosphatidyl-D-myo-inositol 4,5-bisphosphate + H2O <=> D-myo-Inositol 1,4,5-trisphosphate + 1,2-Diacyl-sn-glycerol (R03435, EC 3.1.4.11). Catalysed by phosphatidylinositol phospholipase C, gamma-1: PLCG1 (130580710), 130584375; phosphatidylinositol phospholipase C, delta: PLCD1 (130573173), PLCD4 (130574374), PLCD3 (130585228); phosphatidylinositol phospholipase C, beta: PLCB2 (130583339), PLCB1 (130583448), PLCB4 (130583454); phosphatidylinositol phospholipase C, gamma-2: PLCG2 (130577280); phosphatidylinositol phospholipase C, epsilon: PLCE1 (130582568); phosphatidylinositol phospholipase C, zeta: PLCZ1 (130582851); phosphatidylinositol phospholipase C, eta: PLCH1 (130583825), PLCH2 (130584505).
4) D-myo-Inositol 1,4,5-trisphosphate => 1D-myo-Inositol 1,3,4,5-tetrakisphosphate. ATP + D-myo-Inositol 1,4,5-trisphosphate <=> ADP + 1D-myo-Inositol 1,3,4,5-tetrakisphosphate (R03433, EC 2.7.1.127). Catalysed by 1D-myo-inositol-triphosphate 3-kinase: ITPKA (130573305), ITPKB (130578654).

Inositol phosphate metabolism, Ins(1,3,4)P3 => phytate (module M00132, complete in this genome)
1) 1D-myo-Inositol 1,3,4-trisphosphate => 1D-myo-Inositol 1,3,4,6-tetrakisphosphate. ATP + 1D-myo-Inositol 1,3,4-trisphosphate <=> ADP + 1D-myo-Inositol 1,3,4,6-tetrakisphosphate (R03429, EC 2.7.1.159). Catalysed by inositol-1,3,4-trisphosphate 5/6-kinase / inositol-tetrakisphosphate 1-kinase: ITPK1 (130576179).
2) 1D-myo-Inositol 1,3,4,6-tetrakisphosphate => 1D-myo-Inositol 1,3,4,5,6-pentakisphosphate. ATP + 1D-myo-Inositol 1,3,4,6-tetrakisphosphate <=> ADP + 1D-myo-Inositol 1,3,4,5,6-pentakisphosphate (R03478, EC 2.7.1.140). Catalysed by inositol-polyphosphate multikinase: IPMK (130585244).
3) 1D-myo-Inositol 1,3,4,5,6-pentakisphosphate => Phytic acid. Phytic acid + ADP <=> 1D-myo-Inositol 1,3,4,5,6-pentakisphosphate + ATP (R05202, EC 2.7.1.158). Catalysed by inositol-pentakisphosphate 2-kinase: IPPK (130574705).

Inositol phosphate metabolism, Ins(1,3,4,5)P4 => Ins(1,3,4)P3 => myo-inositol (module M00131, partly present)
1) 1D-myo-Inositol 1,3,4,5-tetrakisphosphate => 1D-myo-Inositol 1,3,4-trisphosphate. 1D-myo-Inositol 1,3,4,5-tetrakisphosphate + H2O <=> 1D-myo-Inositol 1,3,4-trisphosphate + Orthophosphate (R03430, EC 3.1.3.56). Catalysed by inositol polyphosphate 5-phosphatase INPP5A: INPP5A (130584245); inositol polyphosphate 5-phosphatase INPP5J/K: INPP5J (130587139), INPP5K (130582681).
2) 1D-myo-Inositol 1,3,4-trisphosphate => D-myo-Inositol 3,4-bisphosphate. Reaction R03427. No gene is listed for this step.
3) D-myo-Inositol 3,4-bisphosphate => 1D-myo-Inositol 3-phosphate. D-myo-Inositol 3,4-bisphosphate + H2O <=> 1D-myo-Inositol 3-phosphate + Orthophosphate (R04372, EC 3.1.3.66). Catalysed by inositol polyphosphate-4-phosphatase: INPP4A (130582655), 130583799.
4) 1D-myo-Inositol 3-phosphate => myo-Inositol. 1D-myo-Inositol 3-phosphate + H2O <=> myo-Inositol + Orthophosphate (R01187, EC 3.1.3.25). Catalysed by myo-inositol-1(or 4)-monophosphatase: IMPA2 (130575198), IMPA1 (130575873).

Further reactions
1-Phosphatidyl-D-myo-inositol => Inositol 1-phosphate. 1-Phosphatidyl-D-myo-inositol + H2O <=> Inositol 1-phosphate + 1,2-Diacyl-sn-glycerol (R03332, EC 3.1.4.11, 4.6.1.13). Catalysed by phosphatidylinositol phospholipase C, gamma-1: PLCG1, 130584375; 1-phosphatidylinositol phosphodiesterase: 130579980; phosphatidylinositol phospholipase C, delta: PLCD1, PLCD4, PLCD3; phosphatidylinositol phospholipase C, beta: PLCB2, PLCB1, PLCB4; phosphatidylinositol phospholipase C, gamma-2: PLCG2; phosphatidylinositol phospholipase C, epsilon: PLCE1; phosphatidylinositol phospholipase C, zeta: PLCZ1; phosphatidylinositol phospholipase C, eta: PLCH1, PLCH2.
Inositol 1-phosphate => myo-Inositol. Inositol 1-phosphate + H2O <=> myo-Inositol + Orthophosphate (R01185, EC 3.1.3.25). Catalysed by myo-inositol-1(or 4)-monophosphatase: IMPA2, IMPA1.
3-Oxopropanoate => Acetyl-CoA. 3-Oxopropanoate + CoA + NAD+ <=> Acetyl-CoA + CO2 + NADH + H+ (R00705, EC 1.2.1.18, 1.2.1.27). Catalysed by malonate-semialdehyde dehydrogenase (acetylating) / methylmalonate-semialdehyde dehydrogenase: ALDH6A1 (130576124).
3-Oxopropanoate => Acetyl-CoA. 3-Oxopropanoate + CoA + NADP+ <=> Acetyl-CoA + CO2 + NADPH + H+ (R00706, EC 1.2.1.18). Catalysed by malonate-semialdehyde dehydrogenase (acetylating) / methylmalonate-semialdehyde dehydrogenase: ALDH6A1.
Glycerone phosphate => D-Glyceraldehyde 3-phosphate. D-Glyceraldehyde 3-phosphate <=> Glycerone phosphate (R01015, EC 5.3.1.1). Catalysed by triosephosphate isomerase (TIM): TPI1 (130574792).
1-Phosphatidyl-D-myo-inositol => 1-Phosphatidyl-1D-myo-inositol 3-phosphate. ATP + 1-Phosphatidyl-D-myo-inositol <=> ADP + 1-Phosphatidyl-1D-myo-inositol 3-phosphate (R03362, EC 2.7.1.137, 2.7.1.154). Catalysed by phosphatidylinositol 3-kinase: PIK3C3 (130584511); phosphatidylinositol-4-phosphate 3-kinase: PIK3C2A (130575411), PIK3C2G (130582852).
1-Phosphatidyl-1D-myo-inositol 3-phosphate => 1-Phosphatidyl-D-myo-inositol. 1-Phosphatidyl-1D-myo-inositol 3-phosphate + H2O <=> 1-Phosphatidyl-D-myo-inositol + Orthophosphate (R03363, EC 3.1.3.64, 3.1.3.67). Catalysed by myotubularin: MTM1 (130578940); phosphatidylinositol-3,4,5-trisphosphate 3-phosphatase and dual-specificity protein phosphatase PTEN: PTEN (130586886).
Phosphatidylinositol-3,4,5-trisphosphate => 1-Phosphatidyl-D-myo-inositol 4,5-bisphosphate. Phosphatidylinositol-3,4,5-trisphosphate + H2O <=> 1-Phosphatidyl-D-myo-inositol 4,5-bisphosphate + Orthophosphate (R04513, EC 3.1.3.67). Catalysed by phosphatidylinositol-3,4,5-trisphosphate 3-phosphatase and dual-specificity protein phosphatase PTEN: PTEN.
1-Phosphatidyl-D-myo-inositol 4,5-bisphosphate => 1-Phosphatidyl-1D-myo-inositol 4-phosphate. 1-Phosphatidyl-D-myo-inositol 4,5-bisphosphate + H2O <=> 1-Phosphatidyl-1D-myo-inositol 4-phosphate + Orthophosphate (R04404, EC 3.1.3.36). Catalysed by inositol polyphosphate 5-phosphatase INPP5B/F: OCRL (130578737), INPP5B (130584061); inositol polyphosphate 5-phosphatase INPP5E: INPP5E (130582256); synaptojanin: SYNJ1 (130585473), SYNJ2 (130572864).
1-Phosphatidyl-1D-myo-inositol 4-phosphate => 1-Phosphatidyl-1D-myo-inositol 3,4-bisphosphate. ATP + 1-Phosphatidyl-1D-myo-inositol 4-phosphate <=> ADP + 1-Phosphatidyl-1D-myo-inositol 3,4-bisphosphate (R05795, EC 2.7.1.154). Catalysed by phosphatidylinositol-4-phosphate 3-kinase: PIK3C2A, PIK3C2G.
1-Phosphatidyl-1D-myo-inositol 3,4-bisphosphate => 1-Phosphatidyl-1D-myo-inositol 3-phosphate. 1-Phosphatidyl-1D-myo-inositol 3,4-bisphosphate + H2O <=> 1-Phosphatidyl-1D-myo-inositol 3-phosphate + Orthophosphate (R07299, EC 3.1.3.66). Catalysed by inositol polyphosphate-4-phosphatase: INPP4A, 130583799.
1-Phosphatidyl-1D-myo-inositol 3-phosphate => 1-Phosphatidyl-1D-myo-inositol 3,5-bisphosphate. ATP + 1-Phosphatidyl-1D-myo-inositol 3-phosphate <=> ADP + 1-Phosphatidyl-1D-myo-inositol 3,5-bisphosphate (R05802, EC 2.7.1.150). Catalysed by 1-phosphatidylinositol-3-phosphate 5-kinase: PIKFYVE (130572220).
1-Phosphatidyl-1D-myo-inositol 3,5-bisphosphate => 1-Phosphatidyl-1D-myo-inositol 5-phosphate. 1-Phosphatidyl-1D-myo-inositol 3,5-bisphosphate + H2O <=> 1-Phosphatidyl-1D-myo-inositol 5-phosphate + Orthophosphate (R10928, EC 3.1.3.95). Catalysed by myotubularin: MTM1; myotubularin-related protein 1/2: MTMR2 (130578139), MTMR1 (130578953); myotubularin-related protein 3/4: MTMR3 (130585736), MTMR4 (130574617); myotubularin-related protein 6/7/8: 130585952, MTMR7 (130578809), MTMR6 (130573901); myotubularin-related protein 14: MTMR14 (130589123).
1-Phosphatidyl-1D-myo-inositol 5-phosphate => 1-Phosphatidyl-D-myo-inositol 4,5-bisphosphate. ATP + 1-Phosphatidyl-1D-myo-inositol 5-phosphate <=> ADP + 1-Phosphatidyl-D-myo-inositol 4,5-bisphosphate (R05803, EC 2.7.1.149). Catalysed by 1-phosphatidylinositol-5-phosphate 4-kinase: PIP4K2B (130585715), PIP4K2A (130584034).
1-Phosphatidyl-D-myo-inositol 4,5-bisphosphate => Phosphatidylinositol-3,4,5-trisphosphate. ATP + 1-Phosphatidyl-D-myo-inositol 4,5-bisphosphate <=> ADP + Phosphatidylinositol-3,4,5-trisphosphate (R04545, EC 2.7.1.153). Catalysed by phosphatidylinositol-4,5-bisphosphate 3-kinase catalytic subunit alpha/beta/delta: PIK3CA (130581543), PIK3CD (130579313), PIK3CB (130580167); phosphatidylinositol-4,5-bisphosphate 3-kinase catalytic subunit gamma: PIK3CG (130572676).
Phosphatidylinositol-3,4,5-trisphosphate => 1-Phosphatidyl-1D-myo-inositol 3,4-bisphosphate. Phosphatidylinositol-3,4,5-trisphosphate + H2O <=> 1-Phosphatidyl-1D-myo-inositol 3,4-bisphosphate + Orthophosphate (R09827, EC 3.1.3.36, 3.1.3.86). Catalysed by inositol polyphosphate 5-phosphatase INPP5B/F: OCRL, INPP5B; phosphatidylinositol-3,4,5-trisphosphate 5-phosphatase 1: INPP5D (130583175); phosphatidylinositol-3,4,5-trisphosphate 5-phosphatase 2: 130586376, INPPL1 (130579877); inositol polyphosphate 5-phosphatase INPP5E: INPP5E; synaptojanin: SYNJ1, SYNJ2.
1-Phosphatidyl-1D-myo-inositol 3,5-bisphosphate => 1-Phosphatidyl-1D-myo-inositol 3-phosphate. 1-Phosphatidyl-1D-myo-inositol 3,5-bisphosphate + H2O <=> 1-Phosphatidyl-1D-myo-inositol 3-phosphate + Orthophosphate (R12124, EC 3.1.3.-). Catalysed by phosphatidylinositol 3,5-bisphosphate 5-phosphatase: FIG4 (130589042).
1-Phosphatidyl-1D-myo-inositol 4-phosphate => 1-Phosphatidyl-D-myo-inositol. 1-Phosphatidyl-1D-myo-inositol 4-phosphate + H2O <=> 1-Phosphatidyl-D-myo-inositol + Orthophosphate (R11680, EC 3.1.3.-). Catalysed by phosphatidylinositol 4-phosphatase: SACM1L (130574471); phosphatidylinositol 4-phosphatase: INPP5F (130581247).
D-myo-Inositol 1,4,5-trisphosphate => 1D-myo-Inositol 1,4-bisphosphate. D-myo-Inositol 1,4,5-trisphosphate + H2O <=> 1D-myo-Inositol 1,4-bisphosphate + Orthophosphate (R03394, EC 3.1.3.56). Catalysed by inositol polyphosphate 5-phosphatase INPP5A: INPP5A; inositol polyphosphate 5-phosphatase INPP5J/K: INPP5J, INPP5K.
myo-Inositol 4-phosphate => myo-Inositol. myo-Inositol 4-phosphate + H2O <=> myo-Inositol + Orthophosphate (R01186, EC 3.1.3.25). Catalysed by myo-inositol-1(or 4)-monophosphatase: IMPA2, IMPA1.
D-myo-Inositol 1,4,5-trisphosphate => 1D-myo-Inositol 1,4,5,6-tetrakisphosphate. ATP + D-myo-Inositol 1,4,5-trisphosphate <=> ADP + 1D-myo-Inositol 1,4,5,6-tetrakisphosphate (R05800, EC 2.7.1.151). Catalysed by inositol-polyphosphate multikinase: IPMK.
1D-myo-Inositol 1,4,5,6-tetrakisphosphate => 1D-myo-Inositol 1,3,4,5,6-pentakisphosphate. ATP + 1D-myo-Inositol 1,4,5,6-tetrakisphosphate <=> ADP + 1D-myo-Inositol 1,3,4,5,6-pentakisphosphate (R05801, EC 2.7.1.151). Catalysed by inositol-polyphosphate multikinase: IPMK.
1D-myo-Inositol 1,3,4,5-tetrakisphosphate => D-myo-Inositol 1,4,5-trisphosphate. 1D-myo-Inositol 1,3,4,5-tetrakisphosphate + H2O <=> D-myo-Inositol 1,4,5-trisphosphate + Orthophosphate (R03434, EC 3.1.3.62). Catalysed by multiple inositol-polyphosphate phosphatase / 2,3-bisphosphoglycerate 3-phosphatase: MINPP1 (130585332).
1D-myo-Inositol 1,3,4-trisphosphate => 1D-myo-Inositol 1,3,4,5-tetrakisphosphate. ATP + 1D-myo-Inositol 1,3,4-trisphosphate <=> ADP + 1D-myo-Inositol 1,3,4,5-tetrakisphosphate (R03428, EC 2.7.1.159). Catalysed by inositol-1,3,4-trisphosphate 5/6-kinase / inositol-tetrakisphosphate 1-kinase: ITPK1.
D-myo-Inositol 1,3-bisphosphate => Inositol 1-phosphate. D-myo-Inositol 1,3-bisphosphate + H2O <=> Inositol 1-phosphate + Orthophosphate (R03330, EC 3.1.3.64). Catalysed by myotubularin: MTM1.
1D-myo-Inositol 3,4,5,6-tetrakisphosphate <=> 1D-myo-Inositol 1,3,4,5,6-pentakisphosphate. ATP + 1D-myo-Inositol 3,4,5,6-tetrakisphosphate <=> ADP + 1D-myo-Inositol 1,3,4,5,6-pentakisphosphate (R03479, EC 2.7.1.134). Catalysed by inositol-1,3,4-trisphosphate 5/6-kinase / inositol-tetrakisphosphate 1-kinase: ITPK1.

Modules complete in this genome
Inositol phosphate metabolism, PI=> PIP2 => Ins(1,4,5)P3 => Ins(1,3,4,5)P4 (M00130)
Inositol phosphate metabolism, Ins(1,3,4)P3 => phytate (M00132)
